Alternate Carbon Metabolism in Thermobaculum terrenum ATCC BAA 798
Subsystem of EMBL GEMs Thermobaculum terrenum ATCC BAA 798, a genome-scale metabolic model of Thermobaculum terrenum ATCC BAA 798. It holds 90 reactions and 87 genes.
The model file names no subsystems; reactions are grouped by the subsystem or pathway that their identifiers have in BiGG, VMH, KEGG or MetaCyc, so a group may be only a fragment of its pathway.

- (S)-Propane-1,2-diol [extracellular space] <-> (S)-Propane-1,2-diol [cytosol]. S-Propane-1,2-diol facilitated transport, no gene assigned.
- H+ + NADH + 2-Dehydro-D-gluconate -> D-Gluconate + NAD+ in the cytosol. 2-dehydro-D-gluconate reductase (NADH), encoded by WP_012874307.1.
- 5-Dehydro-D-gluconate + H+ + NADPH <-> D-Gluconate + NADP+ in the cytosol. 5-dehydro-D-gluconate reductase (EC 1.1.1.69), encoded by WP_012875941.1.
- ATP + D-Gluconate -> 6-Phospho-D-gluconate + ADP + H+ in the cytosol. Gluconokinase (EC 2.7.1.12), encoded by WP_012874372.1.
- H+ + NADPH + 2-Dehydro-D-gluconate -> D-Gluconate + NADP+ in the cytosol. 2-dehydro-D-gluconate reductase (NADPH) (EC 1.1.1.215), encoded by WP_012874307.1.
- H2O + 2-Hydroxyhepta-2-4-dienedioate -> 2,4-Dihydroxyhept-2-enedioate in the cytosol. 2hh24dd hydratase, encoded by WP_012876215.1.
- 2,4-Dihydroxyhept-2-enedioate -> Pyruvate + Succinic semialdehyde in the cytosol. 2,4-dihydroxyhept-2-ene-1,7-dioic acid aldolase (EC 4.1.2.52), encoded by WP_012876113.1.
- Arbutin 6-phosphate + H2O -> D-Glucose 6-phosphate + Hydroquinone in the cytosol. Arbutin 6-phosphate glucohydrolase (EC 3.2.1.86), encoded by WP_012876064.1.
- D-Glucose 1-phosphate <-> D-Glucose 6-phosphate in the cytosol. Phosphoglucomutase (EC 5.4.2.5), encoded by WP_012874746.1 or WP_012874828.1 or WP_012875642.1.
- D-Glucose 6-phosphate + UDPglucose -> H+ + Alpha,alpha'-Trehalose 6-phosphate + UDP in the cytosol. Alpha,alpha-trehalose-phosphate synthase (UDP-forming) (EC 2.4.1.15), encoded by WP_012874791.1.
- H2O + Alpha,alpha'-Trehalose 6-phosphate -> D-Glucose 6-phosphate + D-Glucose in the cytosol. Trehalose-6-phosphate hydrolase (EC 3.2.1.93), encoded by WP_012874288.1.
- D-Glucose <-> D-Fructose in the cytosol. Xylose isomerase (EC 5.3.1.5), encoded by WP_012874938.1.
- ATP + D-Fructose -> ADP + D-Fructose 6-phosphate + H+ in the cytosol. Hexokinase (D-fructose:ATP) (EC 2.7.1.4), encoded by WP_012874121.1.
- D-Mannose 6-phosphate <-> D-Fructose 6-phosphate in the cytosol. Mannose-6-phosphate isomerase (EC 5.3.1.8), encoded by WP_012874421.1 or WP_012874993.1.
- H2O + Alpha,alpha'-Trehalose 6-phosphate -> Phosphate + Trehalose in the cytosol. Trehalose-phosphatase (EC 3.1.3.12), encoded by WP_012874791.1 or WP_083768779.1.
- Trehalose <-> Maltose in the cytosol. Maltose trehalose isomerase (EC 5.4.99.16), encoded by WP_012874287.1.
- Maltose + Maltotriose -> D-Glucose + Maltotetraose in the cytosol. Amylomaltase (maltotriose) (EC 2.4.1.25), encoded by WP_012874201.1.
- Maltose + Maltotetraose -> D-Glucose + Maltopentaose in the cytosol. Amylomaltase (maltotetraose) (EC 2.4.1.25), encoded by WP_012874201.1.
- Maltose + Maltopentaose -> D-Glucose + Maltohexaose in the cytosol. Amylomaltase (maltopentaose) (EC 2.4.1.25), encoded by WP_012874201.1.
- Maltose + Maltohexaose -> D-Glucose + Maltoheptaose in the cytosol. Amylomaltase (maltohexaose) (EC 2.4.1.25), encoded by WP_012874201.1.
- H2O + Maltoheptaose -> D-Glucose + Maltohexaose in the cytosol. Maltodextrin glucosidase (maltoheptaose) (EC 3.2.1.20), encoded by WP_012875416.1 or WP_012876208.1.
- H2O + Maltohexaose -> D-Glucose + Maltopentaose in the cytosol. Maltodextrin glucosidase (maltohexaose) (EC 3.2.1.20), encoded by WP_012875416.1 or WP_012876208.1.
- H2O + Maltopentaose -> D-Glucose + Maltotetraose in the cytosol. Maltodextrin glucosidase (maltopentaose) (EC 3.2.1.74), encoded by WP_012875416.1 or WP_012876208.1.
- H2O + Maltotetraose -> D-Glucose + Maltotriose in the cytosol. Maltodextrin glucosidase (maltotetraose), encoded by WP_012875416.1 or WP_012876208.1.
- H2O + Maltotriose -> D-Glucose + Maltose in the cytosol. Maltodextrin glucosidase (maltotriose) (EC 3.2.1.20), encoded by WP_012875416.1 or WP_012876208.1.
- N-acetylmuramate 6-phosphate + H2O -> N-Acetyl-D-glucosamine 6-phosphate + D-Lactate in the cytosol. N-acetylmuramate 6-phosphate hydrolase (EC 4.2.1.126), encoded by WP_012875452.1.
- N-Acetyl-D-glucosamine 6-phosphate + H2O -> Acetate + D-Glucosamine 6-phosphate in the cytosol. N-acetylglucosamine-6-phosphate deacetylase (EC 3.5.1.25), encoded by WP_012875454.1.
- D-Glucosamine 6-phosphate + H2O -> D-Fructose 6-phosphate + Ammonium in the cytosol. Glucosamine-6-phosphate deaminase (EC 3.5.99.6), encoded by WP_012874096.1 or WP_012876063.1 or WP_012876615.1.
- D-Glyceraldehyde + H+ + NADH <-> Glycerol + NAD+ in the cytosol. Alcohol dehydrogenase (glycerol) (EC 1.1.1.72), no gene assigned.
- ATP + Glycerol -> ADP + Glycerol 3-phosphate + H+ in the cytosol. Glycerol kinase (EC 2.7.1.30), encoded by WP_012874426.1.
- Glycerol 3-phosphate + NADP+ <-> Dihydroxyacetone phosphate + H+ + NADPH in the cytosol. Glycerol-3-phosphate dehydrogenase (NADP) (EC 1.1.1.94), encoded by WP_012875020.1.
- Dihydroxyacetone phosphate + H2O -> Dihydroxyacetone + Phosphate in the cytosol. Alkaline phosphatase (EC 3.1.3.2), encoded by WP_012876236.1.
- L-Rhamnulose 1-phosphate <-> Dihydroxyacetone phosphate + L-Lactaldehyde in the cytosol. Rhamnulose-1-phosphate aldolase (EC 4.1.2.19), no gene assigned.
- D-Tagatose 1,6-biphosphate <-> Dihydroxyacetone phosphate + Glyceraldehyde 3-phosphate in the cytosol. Tagatose-bisphosphate aldolase (EC 4.1.2.40), encoded by WP_012875181.1.
- H2O + L-Lactaldehyde + NAD+ -> 2 H+ + L-Lactate + NADH in the cytosol. Lactaldehyde dehydrogenase (EC 1.2.1.22), no gene assigned.
- Allantoate + 2 H+ + 2 H2O -> CO2 + 2 Ammonium + (-)-Ureidoglycolate in the cytosol. Allantoate amidohydrolase (EC 3.5.3.9), no gene assigned.
- D Arabinose <-> D-Ribulose in the cytosol. L-fucose isomerase (EC 5.3.1.3), encoded by WP_012875323.1.
- L-Arabinose <-> L-Ribulose in the cytosol. L-arabinose isomerase (EC 5.3.1.4), no gene assigned.
- ATP + L-Ribulose -> ADP + H+ + L-Ribulose 5-phosphate in the cytosol. L-ribulokinase (L-ribulose) (EC 2.7.1.16), encoded by WP_012876127.1.
- L-Ribulose 5-phosphate <-> D-Xylulose 5-phosphate in the cytosol. L-ribulose-phosphate 4-epimerase (EC 5.1.3.4), no gene assigned.
- L-Arginine + H2O -> L-Citrulline + Ammonium in the cytosol. Arginine deiminase (EC 3.5.3.6), encoded by WP_012874518.1 or WP_012874588.1.
- H2O + 6pgg c -> D-Glucose 6-phosphate + D-Glucose in the cytosol. 6-phospho-beta-glucosidase, encoded by WP_012876064.1.
- Butanal + H2O + Ferredoxin (oxidized form 4:2) <-> Butyrate (n-C4:0) + 3 H+ + Ferredoxin (reduced form 4:2) in the cytosol. Butyraldehyde:ferredoxin oxidoreductase, no gene assigned.
- 2-Oxobutanoate + CoA + Ferredoxin (oxidized form 4:2) <-> CO2 + H+ + Propanoyl-CoA + Ferredoxin (reduced form 4:2) in the cytosol. Pyruvate synthase, no gene assigned.
- Phosphate + Propanoyl-CoA -> CoA + Propanoyl phosphate in the cytosol. Phosphate acetyltransferase (EC 2.3.1.8), no gene assigned.
- ADP + Propanoyl phosphate <-> ATP + Propionate (n-C3:0) in the cytosol. Propionate kinase (EC 2.7.2.15), encoded by WP_012876464.1.
- H2O + Cyclic diguanosine monophosphate -> H+ + 5-Phosphoguanylyl(3->5)guanosine in the cytosol. 3,5-cyclic-nucleotide phosphodiesterase, encoded by WP_012874160.1 or WP_012874258.1 or WP_012874398.1 or WP_012874716.1 or WP_012874742.1 or WP_012874981.1 or WP_012875059.1.
- Cytidine + H2O -> Cytosine + D-Ribose in the cytosol. Cytidine hydrolase (EC 3.2.2.8), encoded by WP_012874522.1 or WP_012876241.1.
- ATP + D-Ribose -> ADP + H+ + Alpha-D-Ribose 5-phosphate in the cytosol. Ribokinase (EC 2.7.1.15), encoded by WP_012874097.1 or WP_012874311.1 or WP_012875365.1.
- Alpha-D-Ribose 1-phosphate <-> Alpha-D-Ribose 5-phosphate in the cytosol. Phosphopentomutase (EC 5.4.2, 5.4.2.2, 5.4.2.7), encoded by WP_012874746.1.
- 2-Dehydro-3-deoxy-D-gluconate + ATP -> 2-Dehydro-3-deoxy-D-gluconate 6-phosphate + ADP + H+ in the cytosol. 2-dehydro-3-deoxygluconokinase (EC 2.7.1.45), encoded by WP_012876453.1 or WP_041425568.1.
- ATP + Deoxyribose -> 2-Deoxy-D-ribose 5-phosphate + ADP + H+ in the cytosol. Deoxyribokinase (EC 2.7.1.15), encoded by WP_012875365.1.
- 2-Deoxy-D-ribose 5-phosphate -> Acetaldehyde + Glyceraldehyde 3-phosphate in the cytosol. Deoxyribose-phosphate aldolase (EC 4.1.2.4), no gene assigned.
- Acetaldehyde + H2O + NAD+ -> Acetate + 2 H+ + NADH in the cytosol. Aldehyde dehydrogenase (acetaldehyde, NAD) (EC 1.2.1.5), encoded by WP_012874513.1.
- Butanoyl-CoA + FAD + H2O + NAD+ -> Acetoacetyl-CoA + FADH2 + H+ + NADH in the cytosol. Fatty acid oxidation (Butanoyl-CoA ), no gene assigned.
- H2O + Sucrose 6-phosphate -> D-Fructose + D-Glucose 6-phosphate in the cytosol. Beta-fructofuranosidase (EC 3.2.1.26), encoded by WP_012876235.1.
- ATP + D-Fructose 1-phosphate -> ADP + D-Fructose 1,6-bisphosphate + H+ in the cytosol. Fructose-1-phosphate kinase (EC 2.7.1.56), encoded by WP_012874095.1 or WP_083768988.1.
- D-Galactarate -> 5-Dehydro-4-deoxy-D-glucarate + H2O in the cytosol. Galactarate dehydratase (EC 4.2.1.42), no gene assigned.
- 5-Dehydro-4-deoxy-D-glucarate -> 2-Hydroxy-3-oxopropanoate + Pyruvate in the cytosol. 5-dehydro-4-deoxyglucarate aldolase (EC 4.1.2.20), encoded by WP_012876113.1.
- Hydroxypyruvate <-> 2-Hydroxy-3-oxopropanoate in the cytosol. Hydroxypyruvate isomerase (EC 5.3.1.22), encoded by WP_012875861.1.
- 2-Hydroxy-3-oxopropanoate + H+ + NADH <-> (R)-Glycerate + NAD+ in the cytosol. Tartronate semialdehyde reductase (EC 1.1.1.60), encoded by WP_012875860.1 or WP_012875915.1.
- H2O + Melibiose -> D-Galactose + D-Glucose in the cytosol. A-galactosidase (melibiose) (EC 3.2.1.22), encoded by WP_012874094.1 or WP_012876208.1 or WP_012876364.1.
- ATP + D-Galactose <-> ADP + Alpha-D-Galactose 1-phosphate + H+ in the cytosol. Galactokinase (EC 2.7.1.6), encoded by WP_012874110.1 or WP_012874507.1.
- Alpha-D-Galactose 1-phosphate + UDPglucose <-> D-Glucose 1-phosphate + UDPgalactose in the cytosol. UDPglucose--hexose-1-phosphate uridylyltransferase (EC 2.7.7.12), encoded by WP_012876135.1.
- UDPglucose <-> UDPgalactose in the cytosol. UDPglucose 4-epimerase (EC 5.1.3.2), encoded by WP_012875669.1 or WP_012875785.1 or WP_012876136.1 or WP_012876712.1 or WP_083768857.1.
- Galactitol 1-phosphate + NAD+ <-> H+ + NADH + D-Tagatose 6-phosphate in the cytosol. Galactitol-1-phosphate dehydrogenase (EC 1.1.1.251, 1.1.1.), encoded by WP_012875943.1.
- ATP + D-Tagatose 6-phosphate -> ADP + H+ + D-Tagatose 1,6-biphosphate in the cytosol. Phosphofructokinase (EC 2.7.1.56), encoded by WP_012874095.1 or WP_012874631.1.
- H+ + Hydroxypyruvate + NADH -> (R)-Glycerate + NAD+ in the cytosol. Hydroxypyruvate reductase (NADH) (EC 1.1.1.81), encoded by WP_012874227.1 or WP_012874307.1 or WP_012875377.1 or WP_012875992.1.
- H+ + Hydroxypyruvate + NADPH -> (R)-Glycerate + NADP+ in the cytosol. Hydroxypyruvate reductase (NADPH) (EC 1.1.1.81), encoded by WP_012874307.1.
- Acetyl-CoA + Hexanoate (n-C6:0) -> Acetate + Hexanoyl-CoA (n-C6:0CoA) in the cytosol. Acetyl-CoA:hexanoate-CoA transferase (EC 2.8.3.8), no gene assigned.
- 5-Dehydro-D-gluconate + H+ + NADH <-> L-Idonate + NAD+ in the cytosol. L-idonate 5-dehydrogenase (EC 1.1.1.366), no gene assigned.
- Myo-Inositol + NADP+ <-> H+ + NADPH + 2-Inosose in the cytosol. Ketoinositol reductase, encoded by WP_012875466.1 or WP_012875862.1.
- H2O + Lactose -> D-Galactose + D-Glucose in the cytosol. B-galactosidase (EC 3.2.1.23), encoded by WP_012876372.1 or WP_012876561.1.
- H2O + Lactose -> D-Galactose + D-Glucose in the periplasm. B-galactosidase (EC 3.2.1.23), encoded by WP_041425608.1.
- 2-Methylcitrate -> Cis-2-Methylaconitate + H2O in the cytosol. 2-methylcitrate dehydratase (EC 4.2.1.79), no gene assigned.
- Cis-2-Methylaconitate + H2O <-> Methylisocitrate in the cytosol. 2-methylisocitrate dehydratase (EC 4.2.1.99), encoded by WP_012875167.1.
- Succinyl-CoA -> (R)-Methylmalonyl-CoA in the cytosol. Methylmalonyl-CoA mutase (EC 5.4.99.2), encoded by WP_012875562.1 and WP_012875613.1.
- (R)-Methylmalonyl-CoA <-> (S)-Methylmalonyl-CoA in the cytosol. Methylmalonyl-CoA epimerase (EC 5.1.99.1), encoded by WP_041425053.1.
- H+ + (S)-Methylmalonyl-CoA -> CO2 + Propanoyl-CoA in the cytosol. Methylmalonyl-CoA decarboxylase (EC 4.1.1.9), no gene assigned.
- D-Mannose 1-phosphate <-> D-Mannose 6-phosphate in the cytosol. Phosphomannomutase (EC 5.4.2.8), encoded by WP_012874746.1.
- H2O + D-Mannose 6-phosphate -> D-Mannose + Phosphate in the cytosol. Mannose 6-phosphate phosphatase, encoded by WP_012874995.1.
- ATP + D-Mannose -> ADP + H+ + D-Mannose 6-phosphate in the cytosol. Hexokinase (D-mannose:ATP) (EC 2.7.1.7), no gene assigned.
- L-Rhamnose <-> L-Rhamnulose in the cytosol. L-rhamnose isomerase (EC 5.3.1.14), encoded by WP_012876183.1.
- ATP + L-Rhamnulose -> ADP + H+ + L-Rhamnulose 1-phosphate in the cytosol. Rhamnulokinase (EC 2.7.1.5), encoded by WP_012876182.1.
- H2O + Sucrose -> D-Fructose + D-Glucose in the cytosol. Sucrose hydrolyzing enzyme (EC 3.2.1.48), encoded by WP_012875416.1 or WP_012876235.1.
- H2O + Uridine -> D-Ribose + Uracil in the cytosol. Uridine hydrolase (EC 3.2.2.3), encoded by WP_012874522.1 or WP_012876241.1.
- D-Xylose <-> D-Xylulose in the cytosol. Xylose isomerase (EC 5.3.1.5), encoded by WP_012874938.1.
- ATP + D-Xylulose -> ADP + H+ + D-Xylulose 5-phosphate in the cytosol. Xylulokinase (EC 2.7.1.17), encoded by WP_012874368.1 or WP_012876401.1 or WP_041425300.1.
- ATP + L-Xylulose -> ADP + H+ + L-Xylulose 5-phosphate in the cytosol. L-xylulokinase (EC 2.7.1.53), encoded by WP_012876401.1.
- L-Xylulose 5-phosphate -> L-Ribulose 5-phosphate in the cytosol. L-xylulose 5-phosphate 3-epimerase (EC 5.1.3.22), encoded by WP_012874280.1 or WP_012876196.1.

Genes: WP_012874307.1, WP_012876215.1, WP_012875941.1, WP_012876064.1, WP_012875452.1, WP_012875454.1, WP_012874513.1, WP_012876236.1, WP_012874201.1, WP_012875323.1, WP_012874518.1, WP_012874588.1, WP_012874160.1, WP_012874258.1, WP_012874398.1, WP_012874716.1, WP_012874742.1, WP_012874981.1, WP_012875059.1, WP_012874522.1, WP_012876241.1, WP_012876453.1, WP_041425568.1, WP_012876113.1, WP_012875365.1, WP_012876235.1, WP_012874095.1, WP_083768988.1, WP_012875020.1, WP_012874096.1, WP_012876063.1, WP_012876615.1, WP_012874110.1, WP_012874507.1, WP_012874094.1, WP_012876208.1, WP_012876364.1, WP_012875943.1, WP_012874426.1, WP_012874372.1, WP_012874121.1, WP_012875861.1, WP_012874227.1, WP_012875377.1, WP_012875992.1, WP_012875466.1, WP_012875862.1, WP_012876372.1, WP_012876561.1, WP_041425608.1, WP_012874421.1, WP_012874993.1, WP_012875167.1, WP_012875416.1, WP_041425053.1, WP_012875562.1, WP_012875613.1, WP_012874995.1, WP_012874287.1, WP_012874631.1, WP_012874746.1, WP_012874828.1, WP_012875642.1, WP_012876464.1, WP_012874097.1, WP_012874311.1, WP_012876127.1, WP_012876183.1, WP_012876182.1, WP_012875181.1, WP_012874288.1, WP_012874791.1, WP_083768779.1, WP_012875860.1, WP_012875915.1, WP_012875669.1, WP_012875785.1, WP_012876136.1, WP_012876712.1, WP_083768857.1, WP_012876135.1, WP_012874280.1, WP_012876196.1, WP_012874938.1, WP_012874368.1, WP_012876401.1, WP_041425300.1